# Pyrimidine metabolism - Lentilactobacillus curieae
KEGG pathway lcu00240
Organism: Lentilactobacillus curieae (Prokaryotes > Bacteria > Bacilli > Lentilactobacillus)
Derived from the reference map by orthology, which does not show that the pathway is active here.
Class: Metabolism > Nucleotide metabolism

De novo pyrimidine biosynthesis, glutamine (+ PRPP) => UMP (module M00051, partly present)
1) L-Glutamine => Carbamoyl phosphate. 2 ATP + L-Glutamine + HCO3- + H2O <=> 2 ADP + Orthophosphate + L-Glutamate + Carbamoyl phosphate (R00575, EC 6.3.5.5). Catalysed by carbamoyl-phosphate synthase large subunit: PL11_009040; carbamoyl-phosphate synthase small subunit: PL11_003680, PL11_009045.
2) Carbamoyl phosphate => N-Carbamoyl-L-aspartate. Carbamoyl phosphate + L-Aspartate <=> Orthophosphate + N-Carbamoyl-L-aspartate (R01397, EC 2.1.3.2). Catalysed by aspartate carbamoyltransferase catalytic subunit: PL11_003675.
3) N-Carbamoyl-L-aspartate <=> (S)-Dihydroorotate. (S)-Dihydroorotate + H2O <=> N-Carbamoyl-L-aspartate (R01993, EC 3.5.2.3). Catalysed by dihydroorotase: PL11_003670.
4) (S)-Dihydroorotate <=> Orotate. (S)-Dihydroorotate + Fumarate <=> Orotate + Succinate (R01867, EC 1.3.98.1). Catalysed by dihydroorotate dehydrogenase (fumarate): PL11_003320.
5) Orotate + 5-Phospho-alpha-D-ribose 1-diphosphate <=> Orotidine 5'-phosphate. Orotidine 5'-phosphate + Diphosphate <=> Orotate + 5-Phospho-alpha-D-ribose 1-diphosphate (R01870, EC 2.4.2.10). Catalysed by orotate phosphoribosyltransferase: PL11_003325.
6) Orotidine 5'-phosphate => UMP. Orotidine 5'-phosphate <=> UMP + CO2 (R00965, EC 4.1.1.23). Catalysed by orotidine-5'-phosphate decarboxylase: PL11_003330.

Pyrimidine deoxyribonucleotide biosynthesis, UDP => dTTP (module M00938, partly present)
1) UDP => dUDP. dUDP + Thioredoxin disulfide + H2O <=> Thioredoxin + UDP (R02018, EC 1.17.4.1). Catalysed by ribonucleoside-diphosphate reductase alpha chain: PL11_007705; ribonucleoside-diphosphate reductase beta chain: PL11_007700.
2) dUDP <=> dUTP. Reaction R02331. No gene is listed for this step.
3) dUTP => dUMP. dUTP + H2O <=> dUMP + Diphosphate (R02100, EC 3.6.1.23). Catalysed by dUTP diphosphatase: PL11_007590.
4) dUMP => dTMP. dUMP + 5,10-Methylenetetrahydrofolate <=> Dihydrofolate + dTMP (R02101, EC 2.1.1.45). Catalysed by thymidylate synthase: PL11_009230.
5) dTMP => dTDP. ATP + dTMP <=> ADP + dTDP (R02094, EC 2.7.4.9). Catalysed by dTMP kinase: PL11_007750.
6) dTDP <=> dTTP. Reaction R02093. No gene is listed for this step.

Pyrimidine ribonucleotide biosynthesis, UMP => UDP/UTP,CDP/CTP (module M00052, partly present)
1) UMP <=> UDP. ATP + UMP <=> ADP + UDP (R00158, EC 2.7.4.22). Catalysed by uridylate kinase: PL11_009595.
2) UDP <=> UTP. Reaction R00156. No gene is listed for this step.
3) UTP => CTP. ATP + UTP + Ammonia <=> ADP + Orthophosphate + CTP (R00571, EC 6.3.4.2). Catalysed by CTP synthase: PL11_007190. Alternatively: ATP + UTP + L-Glutamine + H2O <=> ADP + Orthophosphate + CTP + L-Glutamate (R00573, EC 6.3.4.2). Catalysed by CTP synthase: PL11_007190.
4) CTP <=> CDP. Reaction R00570. No gene is listed for this step.

Further reactions
- Uracil => UMP. UMP + Diphosphate <=> Uracil + 5-Phospho-alpha-D-ribose 1-diphosphate (R00966, EC 2.4.2.9). Catalysed by uracil phosphoribosyltransferase: PL11_010135; pyrimidine operon attenuation protein / uracil phosphoribosyltransferase: PL11_009050.
- Uridine => UMP. ATP + Uridine <=> ADP + UMP (R00964, EC 2.7.1.48). Catalysed by uridine kinase: PL11_008615.
- Uridine => UMP. UTP + Uridine <=> UDP + UMP (R00967). Catalysed by uridine kinase: PL11_008615.
- Uridine => UMP. GTP + Uridine <=> GDP + UMP (R00968, EC 2.7.1.48). Catalysed by uridine kinase: PL11_008615.
- Uridine => UMP. ITP + Uridine <=> IDP + UMP (R00970). Catalysed by uridine kinase: PL11_008615.
- Uridine <=> Uracil. Uridine + Orthophosphate <=> Uracil + alpha-D-Ribose 1-phosphate (R01876, EC 2.4.2.2). Catalysed by pyrimidine-nucleoside phosphorylase: deoA (PL11_006750).
- Uridine => UMP. dGTP + Uridine <=> dGDP + UMP (R01880). Catalysed by uridine kinase: PL11_008615.
- Uridine => UMP. dTTP + Uridine <=> dTDP + UMP (R02097). Catalysed by uridine kinase: PL11_008615.
- Uridine => UMP. dCTP + Uridine <=> dCDP + UMP (R02327). Catalysed by uridine kinase: PL11_008615.
- Uridine => UMP. dUTP + Uridine <=> dUDP + UMP (R02332). Catalysed by uridine kinase: PL11_008615.
- dUMP => dUDP. ATP + dUMP <=> ADP + dUDP (R02098, EC 2.7.4.9). Catalysed by dTMP kinase: PL11_007750.
- Deoxyuridine => dUMP. ATP + Deoxyuridine <=> ADP + dUMP (R02099, EC 2.7.1.21). Catalysed by thymidine kinase: PL11_010160.
- Deoxyuridine <=> Uracil. Deoxyuridine + Orthophosphate <=> Uracil + 2-Deoxy-D-ribose 1-phosphate (R02484, EC 2.4.2.2). Catalysed by pyrimidine-nucleoside phosphorylase: deoA.
- Thymidine => dTMP. ATP + Thymidine <=> ADP + dTMP (R01567, EC 2.7.1.21). Catalysed by thymidine kinase: PL11_010160.
- Thymidine <=> Thymine + 2-Deoxy-D-ribose 1-phosphate. Thymidine + Orthophosphate <=> Thymine + 2-Deoxy-D-ribose 1-phosphate (R01570, EC 2.4.2.2). Catalysed by pyrimidine-nucleoside phosphorylase: deoA.
- UTP => dUTP. UTP + Formate <=> dUTP + CO2 + H2O (R11635, EC 1.1.98.6). Catalysed by ribonucleoside-triphosphate reductase (formate): PL11_003690.
- Cytosine => Uracil. Cytosine + H2O <=> Uracil + Ammonia (R00974, EC 3.5.4.1). Catalysed by cytosine/creatinine deaminase: PL11_005080.
- Cytosine <=> Cytidine. Cytidine + Orthophosphate <=> Cytosine + alpha-D-Ribose 1-phosphate (R02296, EC 2.4.2.2). Catalysed by pyrimidine-nucleoside phosphorylase: deoA.
- Cytidine => CMP. ATP + Cytidine <=> ADP + CMP (R00513, EC 2.7.1.48). Catalysed by uridine kinase: PL11_008615.
- Cytidine => CMP. UTP + Cytidine <=> UDP + CMP (R00516). Catalysed by uridine kinase: PL11_008615.
- CMP <=> CDP. ATP + CMP <=> ADP + CDP (R00512, EC 2.7.4.25). Catalysed by CMP/dCMP kinase: PL11_009270.
- CDP => dCDP. dCDP + Thioredoxin disulfide + H2O <=> Thioredoxin + CDP (R02024, EC 1.17.4.1). Catalysed by ribonucleoside-diphosphate reductase alpha chain: PL11_007705; ribonucleoside-diphosphate reductase beta chain: PL11_007700.
- dCMP => dUMP. dCMP + H2O <=> dUMP + Ammonia (R01663, EC 3.5.4.12). Catalysed by dCMP deaminase: PL11_000545.
- dCMP <=> dCDP. ATP + dCMP <=> ADP + dCDP (R01665, EC 2.7.4.25). Catalysed by CMP/dCMP kinase: PL11_009270.
- Cytidine => CMP. GTP + Cytidine <=> GDP + CMP (R00517, EC 2.7.1.48). Catalysed by uridine kinase: PL11_008615.
- Cytidine => CMP. dATP + Cytidine <=> dADP + CMP (R01548). Catalysed by uridine kinase: PL11_008615.
- Cytidine => CMP. dGTP + Cytidine <=> dGDP + CMP (R02091). Catalysed by uridine kinase: PL11_008615.
- Cytidine => CMP. dCTP + Cytidine <=> dCDP + CMP (R02371). Catalysed by uridine kinase: PL11_008615.
- Cytidine => CMP. dUTP + Cytidine <=> dUDP + CMP (R02372). Catalysed by uridine kinase: PL11_008615.
- CTP => dCTP. CTP + Formate <=> dCTP + CO2 + H2O (R11636, EC 1.1.98.6). Catalysed by ribonucleoside-triphosphate reductase (formate): PL11_003690.
- P1,P4-Bis(5'-uridyl) tetraphosphate => UTP. P1,P4-Bis(5'-uridyl) tetraphosphate + H2O <=> UTP + UMP (R00969, EC 3.6.1.17). Catalysed by bis(5'-nucleosidyl)-tetraphosphatase: PL11_006025.
- 5-Methylcytosine => Thymine. 5-Methylcytosine + H2O <=> Thymine + Ammonia (R01411, EC 3.5.4.1). Catalysed by cytosine/creatinine deaminase: PL11_005080.
- 2',3'-Cyclic UMP => 3'-UMP. 2',3'-Cyclic UMP + H2O <=> 3'-UMP (R03538, EC 3.1.4.16). Catalysed by 2',3'-cyclic-nucleotide 2'-phosphodiesterase / 3'-nucleotidase: PL11_002435; 2',3'-cyclic-nucleotide 2'-phosphodiesterase: PL11_009880.
- 3'-UMP => Uridine. 3'-UMP + H2O <=> Uridine + Orthophosphate (R01877, EC 3.1.3.6). Catalysed by 2',3'-cyclic-nucleotide 2'-phosphodiesterase / 3'-nucleotidase: PL11_002435.
- 2',3'-Cyclic CMP => 3'-CMP. 2',3'-Cyclic CMP + H2O <=> 3'-CMP (R03929, EC 3.1.4.16). Catalysed by 2',3'-cyclic-nucleotide 2'-phosphodiesterase / 3'-nucleotidase: PL11_002435; 2',3'-cyclic-nucleotide 2'-phosphodiesterase: PL11_009880.
- 3'-CMP => Cytidine. 3'-CMP + H2O <=> Cytidine + Orthophosphate (R02370, EC 3.1.3.6). Catalysed by 2',3'-cyclic-nucleotide 2'-phosphodiesterase / 3'-nucleotidase: PL11_002435.
